RNA processing > organelle machinery > RNA modification > C-to-U RNA editing > PPR-type RNA editing factor activities > RNA editing factor (OTP71)
Trochodendron aralioides, MapMan bin assignment (PLAZA 5.0)

Identifier: 16.11.3.3.4.27
Parent bin: RNA processing > organelle machinery > RNA modification > C-to-U RNA editing > PPR-type RNA editing factor activities

Genes assigned to this bin (4):
- TAR383G0139
- TAR628G0622
- TAR629G0389
- TAR629G2020
